# Lus10011319.g targets (part 1 of 2)

Organism: Linum usitatissimum
Source: PlantRegMap

Targets with a motif in a conserved element (1855):
Lus10037838.g, Lus10014706.g, Lus10027990.g, Lus10026848.g, Lus10007965.g, Lus10025177.g, Lus10042367.g, Lus10030030.g, Lus10014960.g, Lus10009836.g, Lus10030346.g, Lus10031257.g, Lus10001617.g, Lus10030379.g, Lus10000789.g, Lus10018183.g, Lus10020380.g, Lus10015261.g, Lus10035829.g, Lus10015782.g, Lus10034804.g, Lus10011347.g, Lus10028661.g, Lus10020785.g, Lus10004539.g,
Lus10003885.g, Lus10017565.g, Lus10041474.g, Lus10017385.g, Lus10012216.g, Lus10011800.g, Lus10030731.g, Lus10022406.g, Lus10019244.g, Lus10039317.g, Lus10021293.g, Lus10023238.g, Lus10019451.g, Lus10017252.g, Lus10000723.g, Lus10043483.g, Lus10011580.g, Lus10036611.g, Lus10029340.g, Lus10015692.g, Lus10033826.g, Lus10022045.g, Lus10004922.g, Lus10025871.g, Lus10021483.g,
Lus10028056.g, Lus10021941.g, Lus10011343.g, Lus10026335.g, Lus10028282.g, Lus10017846.g, Lus10019030.g, Lus10021622.g, Lus10035359.g, Lus10024052.g, Lus10034947.g, Lus10012431.g, Lus10040436.g, Lus10026762.g, Lus10034232.g, Lus10027742.g, Lus10016555.g, Lus10035559.g, Lus10010284.g, Lus10022646.g, Lus10036453.g, Lus10029773.g, Lus10027189.g, Lus10023949.g, Lus10004695.g,
Lus10040388.g, Lus10005334.g, Lus10028592.g, Lus10039296.g, Lus10019816.g, Lus10017993.g, Lus10015125.g, Lus10030666.g, Lus10015152.g, Lus10002843.g, Lus10010740.g, Lus10010088.g, Lus10043342.g, Lus10028341.g, Lus10024144.g, Lus10007906.g, Lus10026856.g, Lus10010053.g, Lus10042071.g, Lus10041673.g, Lus10019973.g, Lus10039620.g, Lus10036801.g, Lus10034790.g, Lus10035315.g,
Lus10026602.g, Lus10020471.g, Lus10010923.g, Lus10003524.g, Lus10019352.g, Lus10032523.g, Lus10025030.g, Lus10031502.g, Lus10037698.g, Lus10021242.g, Lus10022923.g, Lus10000844.g, Lus10016745.g, Lus10030694.g, Lus10028162.g, Lus10018561.g, Lus10012102.g, Lus10007924.g, Lus10016850.g, Lus10012657.g, Lus10040870.g, Lus10035521.g, Lus10017968.g, Lus10041746.g, Lus10003051.g,
Lus10006367.g, Lus10022301.g, Lus10013150.g, Lus10000333.g, Lus10008170.g, Lus10032206.g, Lus10039755.g, Lus10015443.g, Lus10030249.g, Lus10008186.g, Lus10039570.g, Lus10029246.g, Lus10002418.g, Lus10026670.g, Lus10006846.g, Lus10018737.g, Lus10040038.g, Lus10013856.g, Lus10015334.g, Lus10007529.g, Lus10022595.g, Lus10029849.g, Lus10036116.g, Lus10026437.g, Lus10031939.g,
Lus10017668.g, Lus10008428.g, Lus10022789.g, Lus10040678.g, Lus10005305.g, Lus10028806.g, Lus10034137.g, Lus10010349.g, Lus10042584.g, Lus10009892.g, Lus10039151.g, Lus10015114.g, Lus10013345.g, Lus10001672.g, Lus10035411.g, Lus10025083.g, Lus10018051.g, Lus10015221.g, Lus10024327.g, Lus10010268.g, Lus10028627.g, Lus10025469.g, Lus10043152.g, Lus10007654.g, Lus10020084.g,
Lus10038795.g, Lus10020801.g, Lus10038627.g, Lus10010858.g, Lus10039064.g, Lus10032397.g, Lus10015909.g, Lus10014041.g, Lus10027867.g, Lus10003866.g, Lus10038350.g, Lus10003959.g, Lus10012723.g, Lus10022097.g, Lus10018848.g, Lus10040458.g, Lus10032343.g, Lus10019930.g, Lus10013558.g, Lus10020053.g, Lus10011857.g, Lus10032906.g, Lus10019764.g, Lus10012611.g, Lus10014233.g,
Lus10026824.g, Lus10021688.g, Lus10030389.g, Lus10043384.g, Lus10029216.g, Lus10000921.g, Lus10009659.g, Lus10042354.g, Lus10037596.g, Lus10018355.g, Lus10023479.g, Lus10043337.g, Lus10012403.g, Lus10022815.g, Lus10005816.g, Lus10002335.g, Lus10014623.g, Lus10042185.g, Lus10002298.g, Lus10032741.g, Lus10007544.g, Lus10024682.g, Lus10008834.g, Lus10036839.g, Lus10042020.g,
Lus10018575.g, Lus10040927.g, Lus10030303.g, Lus10041884.g, Lus10008189.g, Lus10009355.g, Lus10002876.g, Lus10001481.g, Lus10016736.g, Lus10016855.g, Lus10006791.g, Lus10027114.g, Lus10039658.g, Lus10028877.g, Lus10042672.g, Lus10043003.g, Lus10021402.g, Lus10012434.g, Lus10012349.g, Lus10039300.g, Lus10029930.g, Lus10014831.g, Lus10035778.g, Lus10032115.g, Lus10023581.g,
Lus10034091.g, Lus10027802.g, Lus10027490.g, Lus10008872.g, Lus10028746.g, Lus10013762.g, Lus10022858.g, Lus10012355.g, Lus10003235.g, Lus10014319.g, Lus10002025.g, Lus10035332.g, Lus10005668.g, Lus10038506.g, Lus10029889.g, Lus10009654.g, Lus10010231.g, Lus10004917.g, Lus10008907.g, Lus10034844.g, Lus10041924.g, Lus10001111.g, Lus10013112.g, Lus10012970.g, Lus10025989.g,
Lus10040498.g, Lus10010361.g, Lus10024856.g, Lus10015622.g, Lus10041087.g, Lus10021769.g, Lus10021396.g, Lus10043288.g, Lus10037932.g, Lus10034658.g, Lus10013352.g, Lus10030250.g, Lus10038399.g, Lus10034554.g, Lus10023121.g, Lus10018592.g, Lus10011506.g, Lus10020226.g, Lus10014190.g, Lus10011379.g, Lus10007274.g, Lus10002320.g, Lus10029219.g, Lus10038286.g, Lus10021892.g,
Lus10026849.g, Lus10002319.g, Lus10035924.g, Lus10014757.g, Lus10019506.g, Lus10011785.g, Lus10006392.g, Lus10024344.g, Lus10028445.g, Lus10007294.g, Lus10018115.g, Lus10018795.g, Lus10018517.g, Lus10018400.g, Lus10013329.g, Lus10031521.g, Lus10034655.g, Lus10005934.g, Lus10014674.g, Lus10013358.g, Lus10026729.g, Lus10013808.g, Lus10008261.g, Lus10022300.g, Lus10034199.g,
Lus10036776.g, Lus10024655.g, Lus10039263.g, Lus10009265.g, Lus10034748.g, Lus10031563.g, Lus10035273.g, Lus10029283.g, Lus10007481.g, Lus10028712.g, Lus10012051.g, Lus10014998.g, Lus10030242.g, Lus10036367.g, Lus10040782.g, Lus10014464.g, Lus10012220.g, Lus10008485.g, Lus10032170.g, Lus10009396.g, Lus10041635.g, Lus10028685.g, Lus10034974.g, Lus10012484.g, Lus10025419.g,
Lus10042591.g, Lus10013350.g, Lus10022399.g, Lus10037396.g, Lus10042702.g, Lus10034708.g, Lus10010285.g, Lus10021861.g, Lus10007317.g, Lus10038059.g, Lus10010410.g, Lus10017945.g, Lus10026826.g, Lus10009054.g, Lus10028352.g, Lus10014093.g, Lus10032758.g, Lus10019345.g, Lus10032972.g, Lus10021963.g, Lus10024164.g, Lus10006640.g, Lus10031706.g, Lus10026101.g, Lus10033748.g,
Lus10005145.g, Lus10003743.g, Lus10042572.g, Lus10040913.g, Lus10037580.g, Lus10037591.g, Lus10022290.g, Lus10032643.g, Lus10036980.g, Lus10023751.g, Lus10035133.g, Lus10038205.g, Lus10010442.g, Lus10022342.g, Lus10023702.g, Lus10007272.g, Lus10042575.g, Lus10036476.g, Lus10018112.g, Lus10018533.g, Lus10004978.g, Lus10042186.g, Lus10021354.g, Lus10010990.g, Lus10007495.g,
Lus10000872.g, Lus10009615.g, Lus10020083.g, Lus10033129.g, Lus10033528.g, Lus10009610.g, Lus10026568.g, Lus10010404.g, Lus10038634.g, Lus10026564.g, Lus10021631.g, Lus10035930.g, Lus10024833.g, Lus10039527.g, Lus10017532.g, Lus10002385.g, Lus10023719.g, Lus10009021.g, Lus10014002.g, Lus10027863.g, Lus10024310.g, Lus10036174.g, Lus10018508.g, Lus10017163.g, Lus10040049.g,
Lus10016009.g, Lus10002815.g, Lus10031247.g, Lus10014038.g, Lus10040147.g, Lus10019432.g, Lus10003245.g, Lus10035615.g, Lus10016943.g, Lus10016462.g, Lus10006587.g, Lus10007137.g, Lus10014445.g, Lus10021534.g, Lus10034551.g, Lus10001624.g, Lus10023800.g, Lus10006635.g, Lus10031259.g, Lus10037638.g, Lus10016140.g, Lus10010406.g, Lus10017874.g, Lus10008430.g, Lus10019208.g,
Lus10031219.g, Lus10021050.g, Lus10038942.g, Lus10000563.g, Lus10013324.g, Lus10020964.g, Lus10030526.g, Lus10019444.g, Lus10038364.g, Lus10009335.g, Lus10027804.g, Lus10019903.g, Lus10012223.g, Lus10032057.g, Lus10012613.g, Lus10032342.g, Lus10028582.g, Lus10011985.g, Lus10013540.g, Lus10010905.g, Lus10036390.g, Lus10031532.g, Lus10020572.g, Lus10030402.g, Lus10012276.g,
Lus10029001.g, Lus10001294.g, Lus10000937.g, Lus10023999.g, Lus10005019.g, Lus10018315.g, Lus10038930.g, Lus10035990.g, Lus10035207.g, Lus10025381.g, Lus10015058.g, Lus10006928.g, Lus10016872.g, Lus10010838.g, Lus10023077.g, Lus10036788.g, Lus10041079.g, Lus10011572.g, Lus10019413.g, Lus10028787.g, Lus10037919.g, Lus10000375.g, Lus10008007.g, Lus10013931.g, Lus10029071.g,
Lus10011179.g, Lus10023468.g, Lus10013896.g, Lus10016087.g, Lus10038913.g, Lus10002982.g, Lus10038996.g, Lus10017615.g, Lus10020068.g, Lus10005938.g, Lus10001977.g, Lus10001484.g, Lus10036401.g, Lus10027042.g, Lus10037297.g, Lus10004021.g, Lus10021571.g, Lus10025903.g, Lus10024797.g, Lus10034830.g, Lus10009018.g, Lus10030665.g, Lus10036974.g, Lus10008628.g, Lus10000853.g,
Lus10025294.g, Lus10001251.g, Lus10013213.g, Lus10032880.g, Lus10026238.g, Lus10008177.g, Lus10028077.g, Lus10040343.g, Lus10026001.g, Lus10020998.g, Lus10027539.g, Lus10019868.g, Lus10007646.g, Lus10015694.g, Lus10014070.g, Lus10029769.g, Lus10002811.g, Lus10038665.g, Lus10009660.g, Lus10025978.g, Lus10018274.g, Lus10009133.g, Lus10043129.g, Lus10006058.g, Lus10004962.g,
Lus10005104.g, Lus10019578.g, Lus10022333.g, Lus10001558.g, Lus10032297.g, Lus10024435.g, Lus10011124.g, Lus10028496.g, Lus10004362.g, Lus10011430.g, Lus10028909.g, Lus10009069.g, Lus10024599.g, Lus10011851.g, Lus10004401.g, Lus10002810.g, Lus10020256.g, Lus10028599.g, Lus10042986.g, Lus10000822.g, Lus10020198.g, Lus10027972.g, Lus10039278.g, Lus10003554.g, Lus10027866.g,
Lus10009801.g, Lus10022820.g, Lus10022753.g, Lus10030825.g, Lus10012426.g, Lus10011831.g, Lus10001837.g, Lus10025323.g, Lus10013627.g, Lus10027282.g, Lus10008839.g, Lus10017617.g, Lus10031735.g, Lus10038511.g, Lus10007963.g, Lus10000315.g, Lus10023839.g, Lus10031390.g, Lus10001533.g, Lus10004432.g, Lus10011406.g, Lus10038498.g, Lus10013673.g, Lus10034405.g, Lus10040684.g,
Lus10012510.g, Lus10005459.g, Lus10012272.g, Lus10036647.g, Lus10011881.g, Lus10033819.g, Lus10035339.g, Lus10033033.g, Lus10000500.g, Lus10015295.g, Lus10031253.g, Lus10033573.g, Lus10005259.g, Lus10017476.g, Lus10003480.g, Lus10038305.g, Lus10025627.g, Lus10011300.g, Lus10042180.g, Lus10024371.g, Lus10041791.g, Lus10004543.g, Lus10030034.g, Lus10026871.g, Lus10012481.g,
Lus10017493.g, Lus10027968.g, Lus10033867.g, Lus10018516.g, Lus10005410.g, Lus10023237.g, Lus10025822.g, Lus10021196.g, Lus10017974.g, Lus10001909.g, Lus10004959.g, Lus10020404.g, Lus10018769.g, Lus10003837.g, Lus10010549.g, Lus10041039.g, Lus10017620.g, Lus10012529.g, Lus10016739.g, Lus10006616.g, Lus10012071.g, Lus10032288.g, Lus10024712.g, Lus10041743.g, Lus10011420.g,
Lus10037023.g, Lus10018237.g, Lus10006916.g, Lus10009877.g, Lus10001657.g, Lus10028699.g, Lus10038850.g, Lus10027197.g, Lus10022756.g, Lus10004693.g, Lus10031537.g, Lus10024885.g, Lus10019038.g, Lus10021470.g, Lus10032391.g, Lus10020325.g, Lus10016413.g, Lus10029420.g, Lus10022547.g, Lus10027633.g, Lus10007955.g, Lus10007173.g, Lus10010409.g, Lus10009309.g, Lus10024958.g,
Lus10009451.g, Lus10012734.g, Lus10010949.g, Lus10016519.g, Lus10012292.g, Lus10029273.g, Lus10001503.g, Lus10007220.g, Lus10006507.g, Lus10033366.g, Lus10020714.g, Lus10020474.g, Lus10007319.g, Lus10009619.g, Lus10014610.g, Lus10038951.g, Lus10000735.g, Lus10017879.g, Lus10005207.g, Lus10037708.g, Lus10040629.g, Lus10028957.g, Lus10004703.g, Lus10043317.g, Lus10023801.g,
Lus10003657.g, Lus10019496.g, Lus10039255.g, Lus10027515.g, Lus10020245.g, Lus10001542.g, Lus10011398.g, Lus10002314.g, Lus10001759.g, Lus10038217.g, Lus10006618.g, Lus10007021.g, Lus10003875.g, Lus10032517.g, Lus10000924.g, Lus10012700.g, Lus10001671.g, Lus10025856.g, Lus10039666.g, Lus10023853.g, Lus10033432.g, Lus10008812.g, Lus10018190.g, Lus10043440.g, Lus10029937.g,
Lus10040275.g, Lus10020132.g, Lus10036534.g, Lus10027204.g, Lus10018365.g, Lus10012076.g, Lus10021295.g, Lus10005518.g, Lus10006610.g, Lus10039349.g, Lus10039471.g, Lus10002407.g, Lus10024637.g, Lus10040823.g, Lus10002997.g, Lus10027281.g, Lus10023846.g, Lus10038890.g, Lus10001838.g, Lus10007180.g, Lus10022775.g, Lus10040964.g, Lus10004708.g, Lus10039440.g, Lus10036498.g,
Lus10031892.g, Lus10014764.g, Lus10017975.g, Lus10020069.g, Lus10038076.g, Lus10006615.g, Lus10037188.g, Lus10036462.g, Lus10012476.g, Lus10006467.g, Lus10025605.g, Lus10022227.g, Lus10024798.g, Lus10026103.g, Lus10013274.g, Lus10009115.g, Lus10013936.g, Lus10029042.g, Lus10023267.g, Lus10029538.g, Lus10021896.g, Lus10018731.g, Lus10038857.g, Lus10029131.g, Lus10039745.g,
Lus10005700.g, Lus10005966.g, Lus10038830.g, Lus10003127.g, Lus10038083.g, Lus10005244.g, Lus10018709.g, Lus10030042.g, Lus10026155.g, Lus10039173.g, Lus10010497.g, Lus10029363.g, Lus10015228.g, Lus10033020.g, Lus10027730.g, Lus10005357.g, Lus10042189.g, Lus10036051.g, Lus10008076.g, Lus10034349.g, Lus10039840.g, Lus10016004.g, Lus10034668.g, Lus10027646.g, Lus10009951.g,
Lus10019875.g, Lus10029162.g, Lus10022034.g, Lus10035337.g, Lus10016464.g, Lus10037710.g, Lus10022675.g, Lus10035470.g, Lus10040872.g, Lus10009876.g, Lus10034270.g, Lus10024160.g, Lus10017776.g, Lus10019636.g, Lus10005041.g, Lus10026429.g, Lus10015251.g, Lus10030166.g, Lus10043360.g, Lus10016533.g, Lus10028289.g, Lus10031087.g, Lus10009855.g, Lus10035813.g, Lus10027998.g,
Lus10011396.g, Lus10024323.g, Lus10018024.g, Lus10035183.g, Lus10037947.g, Lus10009891.g, Lus10023742.g, Lus10042982.g, Lus10032613.g, Lus10016361.g, Lus10031372.g, Lus10015575.g, Lus10004994.g, Lus10015441.g, Lus10038758.g, Lus10021427.g, Lus10021783.g, Lus10036557.g, Lus10025479.g, Lus10041268.g, Lus10023355.g, Lus10026699.g, Lus10028197.g, Lus10012826.g, Lus10011918.g,
Lus10043142.g, Lus10010256.g, Lus10033683.g, Lus10006049.g, Lus10000963.g, Lus10006466.g, Lus10043040.g, Lus10030951.g, Lus10028755.g, Lus10030443.g, Lus10016056.g, Lus10041757.g, Lus10023696.g, Lus10012387.g, Lus10013653.g, Lus10038009.g, Lus10002920.g, Lus10003249.g, Lus10020285.g, Lus10011208.g, Lus10040096.g, Lus10014892.g, Lus10024488.g, Lus10020418.g, Lus10042115.g,
Lus10034564.g, Lus10035265.g, Lus10032211.g, Lus10002861.g, Lus10016184.g, Lus10005258.g, Lus10014309.g, Lus10034695.g, Lus10034514.g, Lus10010150.g, Lus10001760.g, Lus10013152.g, Lus10012007.g, Lus10018145.g, Lus10006233.g, Lus10022814.g, Lus10004642.g, Lus10026521.g, Lus10042873.g, Lus10024025.g, Lus10025548.g, Lus10021623.g, Lus10012972.g, Lus10035665.g, Lus10042241.g,
Lus10009551.g, Lus10003536.g, Lus10034257.g, Lus10019707.g, Lus10015292.g, Lus10001781.g, Lus10038977.g, Lus10033504.g, Lus10001822.g, Lus10019646.g, Lus10003689.g, Lus10015892.g, Lus10015781.g, Lus10026313.g, Lus10000630.g, Lus10014446.g, Lus10001935.g, Lus10015821.g, Lus10015982.g, Lus10037024.g, Lus10009416.g, Lus10031013.g, Lus10038620.g, Lus10015415.g, Lus10034018.g,
Lus10002534.g, Lus10041424.g, Lus10011500.g, Lus10034202.g, Lus10001278.g, Lus10019842.g, Lus10002066.g, Lus10024805.g, Lus10013849.g, Lus10010407.g, Lus10014395.g, Lus10025688.g, Lus10033984.g, Lus10035224.g, Lus10015800.g, Lus10038940.g, Lus10023854.g, Lus10021238.g, Lus10037175.g, Lus10005216.g, Lus10013002.g, Lus10002246.g, Lus10018364.g, Lus10013286.g, Lus10039870.g
